AMP biosynthesis via salvage pathway in Chitinasiproducens palmae

Class: Purine metabolism. Proteins placed by automatic annotation (unreviewed entries).

Sub-pathway: AMP from ADP
Step 1 of 1: adenylate kinase (EC 2.7.4.3). Genes: adk (SAMN05216551_10869, A0A1H2PRG4)
  AMP + ATP = 2 ADP [RHEA:12973]

Sub-pathway: AMP from adenine
Step 1 of 1: adenine phosphoribosyltransferase (EC 2.4.2.7). Genes: apt (SAMN05216551_104244, A0A1H2PQD4)
  AMP + diphosphate = 5-phospho-alpha-D-ribose 1-diphosphate + adenine [RHEA:16609]
